Organism: Rhodovulum euryhalinum. Proteins placed by automatic annotation (unreviewed entries).

Sub-pathway: phosphatidylglycerol from CDP-diacylglycerol
Step 2 of 2: phosphatidylglycerophosphatase (EC 3.1.3.27). Genes: EV655_107190 (A0A4R2KE80)
  a 1,2-diacyl-sn-glycero-3-phospho-(1'-sn-glycero-3'-phosphate) + H2O = a 1,2-diacyl-sn-glycero-3-phospho-(1'-sn-glycerol) + phosphate [RHEA:33751]

Pathway: phosphatidylglycerol biosynthesis (phospholipid metabolism) in Rhodovulum euryhalinum.
